L-methionine biosynthesis via de novo pathway in Leptospira weilii serovar Ranarum str. ICFT

Class: Amino-acid biosynthesis. Proteins placed by automatic annotation (unreviewed entries).

Sub-pathway: L-homoserine from L-aspartate
Step 1 of 3: aspartate kinase (EC 2.7.2.4). Genes: LEP1GSC060_2424 (N1WTT5)
  L-aspartate + ATP = 4-phospho-L-aspartate + ADP [RHEA:23776]
Step 2 of 3: aspartate-semialdehyde dehydrogenase (EC 1.2.1.11). Genes: asd (LEP1GSC060_3858, N1WN95)
  L-aspartate 4-semialdehyde + phosphate + NADP(+) = 4-phospho-L-aspartate + NADPH + H(+) [RHEA:24284]
Step 3 of 3: homoserine dehydrogenase (EC 1.1.1.3). Genes: LEP1GSC060_3360 (N1WI46)
  L-homoserine + NADP(+) = L-aspartate 4-semialdehyde + NADPH + H(+) [RHEA:15761]

Sub-pathway: L-methionine from L-homocysteine (MetH route)
Step 1 of 1: methionine synthase (EC 2.1.1.13). Genes: metH (LEP1GSC060_3708, N1W7B3)
  (6S)-5-methyl-5,6,7,8-tetrahydrofolate + L-homocysteine = (6S)-5,6,7,8-tetrahydrofolate + L-methionine [RHEA:11172]

Sub-pathway: O-acetyl-L-homoserine from L-homoserine
Step 1 of 1: homoserine O-acetyltransferase (EC 2.3.1.31). Genes: metX (LEP1GSC060_1264, N1WKP2)
  L-homoserine + acetyl-CoA = O-acetyl-L-homoserine + CoA [RHEA:13701]
